Organism: Zea mays CML52
Source: MaizeGDB_E2P2_CML52 E2P2 pathway table (computationally predicted pathway/genome database)

Reaction steps:
1. GTP + H2O => H+ + formate + 7,8-dihydroneopterin 3'-triphosphate (EC 3.5.4.16)
   enzyme: GTP cyclohydrolase I, encoded by Zm00019ab065480, Zm00019ab419150
2. 7,8-dihydroneopterin 3'-triphosphate + H2O => H+ + 7,8-dihydroneopterin 3'-phosphate + diphosphate (EC 3.6.1.67)
   no enzyme is linked to this step in the database
3. 7,8-dihydroneopterin 3'-phosphate + H2O => D-erythro-7,8-dihydroneopterin + phosphate (EC 3.6.1)
   no enzyme is linked to this step in the database
4. D-erythro-7,8-dihydroneopterin => glycolaldehyde + 6-(hydroxymethyl)-7,8-dihydropterin (EC 4.1.2.25)
   enzyme: dihydroneopterin aldolase, encoded by Zm00019ab038760, Zm00019ab038900
5. 6-(hydroxymethyl)-7,8-dihydropterin + ATP => H+ + (7,8-dihydropterin-6-yl)methyl diphosphate + AMP (EC 2.7.6.3)
   enzyme: 2-amino-4-hydroxy-6-hydroxymethyldihydropteridine diphosphokinase, encoded by Zm00019ab308180
6. chorismate + L-glutamine => 4-amino-4-deoxychorismate + L-glutamate (EC 2.6.1.85)
   enzyme: aminodeoxychorismate synthase, encoded by Zm00019ab262570
7. 4-amino-4-deoxychorismate => H+ + 4-aminobenzoate + pyruvate (EC 4.1.3.38)
   enzyme: aminodeoxychorismate lyase, encoded by Zm00019ab115230, Zm00019ab184890, Zm00019ab227380
8. (7,8-dihydropterin-6-yl)methyl diphosphate + 4-aminobenzoate => 7,8-dihydropteroate + diphosphate (EC 2.5.1.15)
   enzyme: dihydropteroate synthase, encoded by Zm00019ab308180
   follows step 5
9. L-glutamate + 7,8-dihydropteroate + ATP => H+ + 7,8-dihydrofolate monoglutamate + phosphate + ADP (EC 6.3.2.12)
   enzyme: dihydrofolate synthase, encoded by Zm00019ab130780, Zm00019ab396430
10. a 7,8-dihydrofolate + NADPH + H+ => a tetrahydrofolate + NADP+ (EC 1.5.1.3)
   enzyme: dihydrofolate reductase, encoded by Zm00019ab026960, Zm00019ab078940, Zm00019ab108340, Zm00019ab109370, Zm00019ab160190, Zm00019ab169800, Zm00019ab318940
11. a tetrahydrofolate + L-glutamate + ATP => a tetrahydrofolate + ADP + phosphate (EC 6.3.2.17)
   enzyme: tetrahydrofolate synthase, encoded by Zm00019ab043450, Zm00019ab265850, Zm00019ab287150, Zm00019ab390340, Zm00019ab439600
12. 5,6,7,8-tetrahydrofolate + L-glutamate + ATP => 2 H+ + THF-L-glutamate + ADP + phosphate (EC 6.3.2.17)
   enzyme: tetrahydrofolate synthase, encoded by Zm00019ab043450, Zm00019ab265850, Zm00019ab287150, Zm00019ab390340, Zm00019ab439600
   follows step 10
13. UDP-α-D-glucose + 4-aminobenzoate => p-aminobenzoate-β-D-glucopyranosyl ester + UDP
   no enzyme is linked to this step in the database
   follows step 7
14. a 5,10-methenyltetrahydrofolate + H2O <=> an N10-formyltetrahydrofolate + H+ (EC 3.5.4.9)
   enzyme: methenyltetrahydrofolate cyclohydrolase, encoded by Zm00019ab095120, Zm00019ab198490, Zm00019ab342080
15. an N10-formyltetrahydrofolate + ADP + phosphate <=> a tetrahydrofolate + ATP + formate (EC 6.3.4.3)
   enzyme: formate--tetrahydrofolate ligase, encoded by Zm00019ab302790

Genes (27): Zm00019ab065480, Zm00019ab419150, Zm00019ab038760, Zm00019ab038900, Zm00019ab308180, Zm00019ab262570, Zm00019ab115230, Zm00019ab184890, Zm00019ab227380, Zm00019ab130780, Zm00019ab396430, Zm00019ab026960, Zm00019ab078940, Zm00019ab108340, Zm00019ab109370, Zm00019ab160190, Zm00019ab169800, Zm00019ab318940, Zm00019ab043450, Zm00019ab265850, Zm00019ab287150, Zm00019ab390340, Zm00019ab439600, Zm00019ab095120, Zm00019ab198490, Zm00019ab342080, Zm00019ab302790

The pathway described above is: tetrahydrofolate biosynthesis II

Identifier: PWY-3742
Pathway class: Folate Biosynthesis
Evidence in the reference record: computational

Summary (from the reference record of this pathway):
General information: Tetrahydrofolate (vitamin B9) and its derivatives, commonly termed folates, are vital cofactors for enzymes mediating one-carbon-transfer reactions [PMID 9190084] [PMID 10785666]. Folates are involved in a wide range of key metabolic functions including the biosynthesis of methionine, purines, thymidylate and panthotenate. In plants folates are also involved in photorespiration, amino acid metabolism and chloroplastic protein biosynthesis [PMID 11960743] [PMID 12644692]. The fluxes through C1 pathways mediated by folates are especially high for methylated compounds such as the secondary metabolites lignin, alkaloids and betaines and for primary metabolites such as choline, pectine and chlorophyll [PMID 11337394]. Although the biosynthetic steps in microbial folate biosynthesis essentially mirror the plant variant several differences are noteworthy. In contrast to the bacteria pathway (superpathway of tetrahydrofolate biosynthesis and salvage) which predominantly takes place in the cytosol, the plant variant of tetrahydrofolate biosynthesis is split between three subcellular compartments [PMID 11960743]. Several plant enzymes involved in the tetrahydrofolate biosynthesis differ from their microbial counterparts with regard to functionality, regulation and composition [PMID 9190084] [PMID 14745019] [PMID 15500462]. Plants prefer the polyglutamylated forms of folates (compare folate polyglutamylation, folate polyglutamylation II) since the turnover rate of those compounds is markedly increased [PMID 9190084] and meets the high demands for folates as observed in plants [PMID 11960743]. In addition the conjugated forms of folate facilitate the retention of the vitamin within the cell and its subcellular compartments [PMID 1916088]. Bacteria, fungi, and plants synthesize folates de novo, but humans are unable to synthesize folate and need a dietary supply. Lack of folate is the most serious vitamin deficiency decease for humans and results in reduced DNA synthesis and cell division rate. Folates are, to a varying degree, all unstable, due to the oxidative cleavage into pteridine and pPABA glutamate moieties which is additionally promoted by light. The high demand for folate in fundamental metabolic processes and their chemical susceptibility to oxygen and light may be part of the difficulties to prevent folate deficiency even in highly developed countries and has aroused intensive research to genetically engineer the folate biosynthetic pathway. Special information: Folates are tripartite molecules and are made up of pterin, p-aminobenzoate (pABA) and glutamate moieties. In plants the pterin moiety is formed from GTP in the cytosol, which couples to pABA (synthesized in plastids) in mitochondria followed by subsequent glutamylation and reduction steps which may take place in cytosol, mitochondria and plastids [PMID 11960743] [PMID 11752472]. The one-carbon units are either attached to the N-5 of the pterin moiety, to the N-10 of the pAPA moiety or are brigded in between those two (e.g. 5,10-methenyl or methylene-THF). Increased efforts in research to unravel the plant folate biosynthesis have recently resulted in the cloning of the missing plant enzymes - aminodeoxychorismate synthase (ADCS) [PMID 14745019], aminodeoxychorismate lyase (ADC lyase) [PMID 15500462] and dihydroneopterin aldolase (DHN aldolase) [PMID 15107504] [PMID 15165863]completing the enzymatic steps in folate biosynthesis. In the pABA branch a reaction unique to plants has been identified, which reversibly converts pABA to its glucose ester by a cytosolic glucosyltransferase. It has been shown that most of the pAPA in plants exists as glucose ester. Although the physiological function of this reaction remains to be elucidated the glucose ester was proposed to be involved in storage and transportation processes of pAPA [PMID 12668665]. The complete set of folate enzymes is only present in mitochondria. However, the recent discovery that folylpolyglutamate synthases are present in cytosol, mitochondria and plastids with each of them encoded by a different gene in Arabidopsis thaliana [PMID 11752472] points to the fact that at least parts of the pathway can be carried out independently in those compartments. Interestingly, the enzyme hydrolyzing the polyglutamylated folates (γ-glutamyl hydrolase) has been found to be an extracellular enzyme in plants [PMID 8912628]. Consequently, the transport and exact conversion of folates and their derivatives within the different cell compartments and their regulation pattern remains to be clarified before successfully attempting the endeavor to genetically engineer this pathway.
